Organism: Mus musculus (translated from human by orthology)

Regulation collected from pathway and interaction resources:
Ar (Androgen receptor) regulates transcription of [this gene product] [HTRIdb; PMID 20610535]

Target: Slc25a12
Identifier: Q8BH59
Protein name: Electrogenic aspartate/glutamate antiporter SLC25A12, mitochondrial